Organism: Mus musculus (translated from human by orthology)
Evidence: text mining, prediction, high-throughput screens or automatic expansion of pathway diagrams; not curated as such by hand

Text-mined or predicted regulation:
Prkdc (DNA-dependent protein kinase catalytic subunit) acts on [this gene product] [NetworKIN; PMID 17570479]
Transcription factors without a cited paper, each regulates transcription of [this gene product]: Ctcf, Ets1, Hnf4a, Mitf, Stat1 [PAZAR, DoRothEA confidence D]
Phosphorylation at Ser647 by Prkdc [KEA; PMID 17570479]
Phosphorylation at Ser657 by Prkdc [KEA; PMID 17570479]

Target: Rad17
Identifier: Q6NXW6
Protein name: Cell cycle checkpoint protein RAD17